A KEGG organism pathway
Organism: Cedecea lapagei (Prokaryotes > Bacteria > Enterobacteria > Cedecea)
The steps and any description are KEGG's general ones. This genome's genes are matched to them by orthology.

## Reaction sequence 1
(1) L-Aspartate => 4-Phospho-L-aspartate. ATP + L-Aspartate <=> ADP + 4-Phospho-L-aspartate (R00480, EC 2.7.2.4). Catalysed by aspartate kinase: lysC (NCTC11466_04317); bifunctional aspartokinase / homoserine dehydrogenase 1: thrA (NCTC11466_03906); bifunctional aspartokinase / homoserine dehydrogenase 2: metL (NCTC11466_04484).
(2) 4-Phospho-L-aspartate => L-Aspartate 4-semialdehyde. L-Aspartate 4-semialdehyde + Orthophosphate + NADP+ <=> 4-Phospho-L-aspartate + NADPH + H+ (R02291, EC 1.2.1.11). Catalysed by aspartate-semialdehyde dehydrogenase: asd (NCTC11466_00133).
(3) L-Aspartate 4-semialdehyde <=> L-Homoserine. L-Homoserine + NAD+ <=> L-Aspartate 4-semialdehyde + NADH + H+ (R01773, EC 1.1.1.3). Catalysed by bifunctional aspartokinase / homoserine dehydrogenase 1: thrA; bifunctional aspartokinase / homoserine dehydrogenase 2: metL. Alternatively: L-Homoserine + NADP+ <=> L-Aspartate 4-semialdehyde + NADPH + H+ (R01775, EC 1.1.1.3). Catalysed by bifunctional aspartokinase / homoserine dehydrogenase 1: thrA; bifunctional aspartokinase / homoserine dehydrogenase 2: metL.
(4) L-Homoserine => O-Phospho-L-homoserine. ATP + L-Homoserine <=> ADP + O-Phospho-L-homoserine (R01771, EC 2.7.1.39). Catalysed by homoserine kinase: thrB (NCTC11466_03905).
(5) O-Phospho-L-homoserine => L-Threonine. O-Phospho-L-homoserine + H2O <=> L-Threonine + Orthophosphate (R01466, EC 4.2.3.1). Catalysed by threonine synthase: thrC (NCTC11466_03904).

## Reaction sequence 2
(1) 3-Phospho-D-glycerate <=> 3-Phosphonooxypyruvate. 3-Phospho-D-glycerate + NAD+ <=> 3-Phosphonooxypyruvate + NADH + H+ (R01513, EC 1.1.1.95). Catalysed by D-3-phosphoglycerate dehydrogenase / 2-oxoglutarate reductase: serA (NCTC11466_00610), hprA (NCTC11466_02916).
(2) 3-Phosphonooxypyruvate <=> O-Phospho-L-serine. O-Phospho-L-serine + 2-Oxoglutarate <=> 3-Phosphonooxypyruvate + L-Glutamate (R04173, EC 2.6.1.52). Catalysed by phosphoserine aminotransferase: serC (NCTC11466_03036).
(3) O-Phospho-L-serine => L-Serine. O-Phospho-L-serine + H2O <=> L-Serine + Orthophosphate (R00582, EC 3.1.3.3). Catalysed by phosphoserine phosphatase: serB (NCTC11466_03925).

## Reaction sequence 3
(1) Choline => Betaine aldehyde. Choline + Acceptor <=> Betaine aldehyde + Reduced acceptor (R01025, EC 1.1.99.1). Catalysed by choline dehydrogenase: betA (NCTC11466_02246).
(2) Betaine aldehyde => Betaine. Betaine aldehyde + NAD+ + H2O <=> Betaine + NADH + 2 H+ (R02565, EC 1.2.1.8). Catalysed by betaine-aldehyde dehydrogenase: prr_1 (NCTC11466_01223), betB_1 (NCTC11466_02244). Alternatively: Betaine aldehyde + NADP+ + H2O <=> Betaine + NADPH + 2 H+ (R02566, EC 1.2.1.8). Catalysed by betaine-aldehyde dehydrogenase: prr_1, betB_1.

## Reaction sequence 4
(1) Glycine + Lipoylprotein <=> [Protein]-S8-aminomethyldihydrolipoyllysine + CO2 (R03425, EC 1.4.4.2). Catalysed by glycine cleavage system P protein (glycine dehydrogenase): gcvP (NCTC11466_00620).
(2) [Protein]-S8-aminomethyldihydrolipoyllysine + Tetrahydrofolate <=> Dihydrolipoylprotein + 5,10-Methylenetetrahydrofolate + Ammonia (R04125, EC 2.1.2.10). Catalysed by glycine cleavage system T protein (aminomethyltransferase): gcvT (NCTC11466_00618).
(3) Dihydrolipoylprotein => Lipoylprotein. Dihydrolipoylprotein + NAD+ <=> Lipoylprotein + NADH + H+ (R03815, EC 1.8.1.4). Catalysed by dihydrolipoyl dehydrogenase: lpdA (NCTC11466_03805).
(4) From the substrate of step 2: Glycine + Tetrahydrofolate => Ammonia + 5,10-Methylenetetrahydrofolate. Glycine + Tetrahydrofolate + NAD+ <=> 5,10-Methylenetetrahydrofolate + Ammonia + CO2 + NADH + H+ (R01221, EC 1.4.1.27). Catalysed by glycine cleavage system P protein (glycine dehydrogenase): gcvP; dihydrolipoyl dehydrogenase: lpdA; glycine cleavage system T protein (aminomethyltransferase): gcvT; glycine cleavage system H protein: gcvH (NCTC11466_00619).

## Reaction sequence 5
(1) L-Serine + L-Homocysteine => L-Cystathionine. L-Serine + L-Homocysteine <=> L-Cystathionine + H2O (R01290, EC 4.2.1.22). Catalysed by cystathionine beta-synthase: cbs (NCTC11466_02217).
(2) L-Cystathionine <=> L-Cysteine. L-Cystathionine + H2O <=> L-Cysteine + Ammonia + 2-Oxobutanoate (R01001, EC 4.4.1.1). Catalysed by cystathionine gamma-lyase: metC_2 (NCTC11466_02216).

## Further reactions
- L-Aspartate 4-semialdehyde => L-2,4-Diaminobutanoate. L-Glutamate + L-Aspartate 4-semialdehyde <=> 2-Oxoglutarate + L-2,4-Diaminobutanoate (R06977, EC 2.6.1.76). Catalysed by diaminobutyrate-2-oxoglutarate transaminase: dat (NCTC11466_04271).
- Glycine <=> L-Serine. 5,10-Methylenetetrahydrofolate + Glycine + H2O <=> Tetrahydrofolate + L-Serine (R00945, EC 2.1.2.1). Catalysed by glycine hydroxymethyltransferase: glyA (NCTC11466_00950).
- L-Serine => Pyruvate. L-Serine <=> Pyruvate + Ammonia (R00220, EC 4.3.1.17, 4.3.1.19). Catalysed by L-serine dehydratase: sdaB (NCTC11466_00708), sdaA (NCTC11466_01817); threonine dehydratase: ilvA (NCTC11466_04453).
- L-2,4-Diaminobutanoate => 1,3-Diaminopropane. L-2,4-Diaminobutanoate <=> 1,3-Diaminopropane + CO2 (R07650, EC 4.1.1.86). Catalysed by L-2,4-diaminobutyrate decarboxylase: ddc (NCTC11466_04272).
- L-Threonine <=> Glycine. L-Threonine <=> Glycine + Acetaldehyde (R00751, EC 4.1.2.48). Catalysed by threonine aldolase: ltaE (NCTC11466_03071).
- Glycine <=> L-2-Amino-3-oxobutanoic acid. Acetyl-CoA + Glycine <=> CoA + L-2-Amino-3-oxobutanoic acid (R00371, EC 2.3.1.29). Catalysed by glycine C-acetyltransferase: kbl (NCTC11466_04524).
- Glycine <=> L-Allothreonine. L-Allothreonine <=> Glycine + Acetaldehyde (R06171, EC 4.1.2.48). Catalysed by threonine aldolase: ltaE.
- L-Allothreonine => L-2-Amino-3-oxobutanoic acid. L-Allothreonine + NADP+ <=> L-2-Amino-3-oxobutanoic acid + NADPH + H+ (R10851, EC 1.1.1.381). Catalysed by 3-hydroxy acid dehydrogenase / malonic semialdehyde reductase: ydfG (NCTC11466_02371).
- L-Threonine => 2-Oxobutanoate. L-Threonine <=> 2-Oxobutanoate + Ammonia (R00996, EC 4.3.1.19). Catalysed by threonine dehydratase: ilvA.
- L-Threonine => L-2-Amino-3-oxobutanoic acid. L-Threonine + NAD+ <=> L-2-Amino-3-oxobutanoic acid + NADH + H+ (R01465, EC 1.1.1.103). Catalysed by threonine 3-dehydrogenase: tdh_2 (NCTC11466_04523).
- L-Serine <=> D-Serine (R00589, EC 5.1.1.10). Catalysed by amino-acid racemase: ygeA (NCTC11466_00668).
- L-Serine => L-Cysteine. L-Serine + Hydrogen sulfide <=> L-Cysteine + H2O (R00891, EC 4.2.1.22). Catalysed by cystathionine beta-synthase: cbs.
- L-Serine => Phosphatidylserine. CDP-diacylglycerol + L-Serine <=> CMP + Phosphatidylserine (R01800, EC 2.7.8.8). Catalysed by CDP-diacylglycerol---serine O-phosphatidyltransferase: pssA (NCTC11466_00892).
- L-Serine => L-Tryptophan. L-Serine + Indoleglycerol phosphate <=> L-Tryptophan + D-Glyceraldehyde 3-phosphate + H2O (R02722, EC 4.2.1.20). Catalysed by tryptophan synthase alpha chain: trpA (NCTC11466_01919); tryptophan synthase beta chain: trpB (NCTC11466_01918).
- D-Glycerate <=> Hydroxypyruvate. D-Glycerate + NAD+ <=> Hydroxypyruvate + NADH + H+ (R01388, EC 1.1.1.81). Catalysed by glyoxylate/hydroxypyruvate/2-ketogluconate reductase: ghrB (NCTC11466_04685); glyoxylate/hydroxypyruvate reductase: ghrA (NCTC11466_02878).
- D-Glycerate <=> Hydroxypyruvate. D-Glycerate + NADP+ <=> Hydroxypyruvate + NADPH + H+ (R01392, EC 1.1.1.79, 1.1.1.81). Catalysed by glyoxylate/hydroxypyruvate/2-ketogluconate reductase: ghrB; glyoxylate/hydroxypyruvate reductase: ghrA.
- D-Glycerate => 2-Phospho-D-glycerate. D-Glycerate + ATP <=> 2-Phospho-D-glycerate + ADP (R08572, EC 2.7.1.165). Catalysed by glycerate 2-kinase: glxK_1 (NCTC11466_00326), glxK_2 (NCTC11466_04584).
- 2-Phospho-D-glycerate <=> 3-Phospho-D-glycerate (R01518, EC 5.4.2.11, 5.4.2.12). Catalysed by 2,3-bisphosphoglycerate-dependent phosphoglycerate mutase: gpmA_2 (NCTC11466_03218); 2,3-bisphosphoglycerate-independent phosphoglycerate mutase: gpmI (NCTC11466_04520); 2,3-bisphosphoglycerate-dependent phosphoglycerate mutase: gpmA_1 (NCTC11466_00831), cobC (NCTC11466_03918).

The pathway described above: Glycine, serine and threonine metabolism - Cedecea lapagei
KEGG pathway clap00260
Class: Metabolism > Amino acid metabolism

## Modules complete in this genome
- Serine biosynthesis, glycerate-3P => serine (M00020)
- Cysteine biosynthesis, homocysteine + serine => cysteine (M00338)
- Threonine biosynthesis, aspartate => homoserine => threonine (M00018)
- Betaine biosynthesis, choline => betaine (M00555)
- Glycine cleavage system (M00621)
